A KEGG organism pathway
Organism: Pseudomonas siliginis (Prokaryotes > Bacteria > other Gammaproteobacteria > Pseudomonas)
Derived from the reference map by orthology, which does not show that the pathway is active here.
Only part of this genome's gene assignments is listed here.

Genes:
  metH (NF676_12360): 5-methyltetrahydrofolate--homocysteine methyltransferase [K00548; EC 2.1.1.13]

Name of this pathway: Folate transport and metabolism - Pseudomonas siliginis
KEGG pathway psii04981
Class: Organismal Systems > Digestive system
